A KEGG organism pathway
Organism: Winslowiella toletana (Prokaryotes > Bacteria > Enterobacteria > Winslowiella)
Projected from a reference pathway through KEGG orthologs, so not all of it need apply to this organism.

## Reaction sequence 1
(1) Acetyl-CoA + Oxaloacetate <=> Citrate. Citrate + CoA <=> Acetyl-CoA + H2O + Oxaloacetate (R00351, EC 2.3.3.1). Catalysed by citrate synthase: RIN69_07095.
(2) Citrate <=> Isocitrate. Citrate <=> cis-Aconitate + H2O (R01325, EC 4.2.1.3). Catalysed by aconitate hydratase: acnA (RIN69_12460); aconitate hydratase 2 / 2-methylisocitrate dehydratase: acnB (RIN69_04295). Then: Isocitrate <=> cis-Aconitate + H2O (R01900, EC 4.2.1.3). Catalysed by aconitate hydratase: acnA; aconitate hydratase 2 / 2-methylisocitrate dehydratase: acnB. Alternatively: Citrate <=> Isocitrate (R01324, EC 4.2.1.3). Catalysed by aconitate hydratase: acnA; aconitate hydratase 2 / 2-methylisocitrate dehydratase: acnB.
(3) Isocitrate => 2-Oxoglutarate. Isocitrate + NADP+ <=> Oxalosuccinate + NADPH + H+ (R01899, EC 1.1.1.42). Catalysed by isocitrate dehydrogenase: icd (RIN69_09645). Then: Oxalosuccinate <=> 2-Oxoglutarate + CO2 (R00268, EC 1.1.1.42). Catalysed by isocitrate dehydrogenase: icd. Alternatively: Isocitrate + NADP+ <=> 2-Oxoglutarate + CO2 + NADPH + H+ (R00267, EC 1.1.1.42). Catalysed by isocitrate dehydrogenase: icd.
(4) 2-Oxoglutarate + Enzyme N6-(lipoyl)lysine => [Dihydrolipoyllysine-residue succinyltransferase] S-succinyldihydrolipoyllysine. 2-Oxoglutarate + Thiamin diphosphate <=> 3-Carboxy-1-hydroxypropyl-ThPP + CO2 (R00621, EC 1.2.4.2). Catalysed by 2-oxoglutarate dehydrogenase E1 component: sucA (RIN69_07120). Then: 3-Carboxy-1-hydroxypropyl-ThPP + Enzyme N6-(lipoyl)lysine <=> [Dihydrolipoyllysine-residue succinyltransferase] S-succinyldihydrolipoyllysine + Thiamin diphosphate (R03316, EC 1.2.4.2). Catalysed by 2-oxoglutarate dehydrogenase E1 component: sucA. Alternatively: 2-Oxoglutarate + Enzyme N6-(lipoyl)lysine <=> [Dihydrolipoyllysine-residue succinyltransferase] S-succinyldihydrolipoyllysine + CO2 (R01700, EC 1.2.4.2). Catalysed by 2-oxoglutarate dehydrogenase E1 component: sucA.
(5) [Dihydrolipoyllysine-residue succinyltransferase] S-succinyldihydrolipoyllysine <=> Succinyl-CoA + Enzyme N6-(dihydrolipoyl)lysine. Succinyl-CoA + Enzyme N6-(dihydrolipoyl)lysine <=> CoA + [Dihydrolipoyllysine-residue succinyltransferase] S-succinyldihydrolipoyllysine (R02570, EC 2.3.1.61). Catalysed by 2-oxoglutarate dehydrogenase E2 component (dihydrolipoamide succinyltransferase): odhB (RIN69_07125).
(6) Enzyme N6-(dihydrolipoyl)lysine <=> Enzyme N6-(lipoyl)lysine. Enzyme N6-(dihydrolipoyl)lysine + NAD+ <=> Enzyme N6-(lipoyl)lysine + NADH + H+ (R07618, EC 1.8.1.4). Catalysed by dihydrolipoyl dehydrogenase: lpdA (RIN69_04270).
(7) Succinyl-CoA <=> Succinate. ATP + Succinate + CoA <=> ADP + Orthophosphate + Succinyl-CoA (R00405, EC 6.2.1.5). Catalysed by succinyl-CoA synthetase alpha subunit: sucD (RIN69_07135); succinyl-CoA synthetase beta subunit: sucC (RIN69_07130).
(8) Succinate <=> Fumarate. Quinone + Succinate <=> Hydroquinone + Fumarate (R02164, EC 1.3.5.1). Catalysed by succinate dehydrogenase flavoprotein subunit: sdhA (RIN69_07110); succinate dehydrogenase iron-sulfur subunit: RIN69_07115; succinate dehydrogenase cytochrome b subunit: sdhC (RIN69_07100); succinate dehydrogenase membrane anchor subunit: sdhD (RIN69_07105).
(9) Fumarate <=> (S)-Malate. (S)-Malate <=> Fumarate + H2O (R01082, EC 4.2.1.2). Catalysed by fumarate hydratase, class II: fumC (RIN69_11095).
(10) (S)-Malate => Oxaloacetate. (S)-Malate + NAD+ <=> Oxaloacetate + NADH + H+ (R00342, EC 1.1.1.37). Catalysed by malate dehydrogenase: mdh (RIN69_02350). Alternatively: (S)-Malate + Quinone <=> Oxaloacetate + Hydroquinone (R00361, EC 1.1.5.4). Catalysed by malate dehydrogenase (quinone): RIN69_00635.

## Reaction sequence 2
(1) Pyruvate + Thiamin diphosphate => 2-(alpha-Hydroxyethyl)thiamine diphosphate. Pyruvate + Thiamin diphosphate <=> 2-(alpha-Hydroxyethyl)thiamine diphosphate + CO2 (R00014, EC 1.2.4.1). Catalysed by pyruvate dehydrogenase E1 component: aceE (RIN69_04260).
(2) 2-(alpha-Hydroxyethyl)thiamine diphosphate + Enzyme N6-(lipoyl)lysine <=> [Dihydrolipoyllysine-residue acetyltransferase] S-acetyldihydrolipoyllysine + Thiamin diphosphate (R03270, EC 1.2.4.1). Catalysed by pyruvate dehydrogenase E1 component: aceE.
(3) [Dihydrolipoyllysine-residue acetyltransferase] S-acetyldihydrolipoyllysine <=> Acetyl-CoA + Enzyme N6-(dihydrolipoyl)lysine. Acetyl-CoA + Enzyme N6-(dihydrolipoyl)lysine <=> CoA + [Dihydrolipoyllysine-residue acetyltransferase] S-acetyldihydrolipoyllysine (R02569, EC 2.3.1.12). Catalysed by pyruvate dehydrogenase E2 component (dihydrolipoyllysine-residue acetyltransferase): aceF (RIN69_04265).
* Alternative to steps 1-3: Pyruvate => Acetyl-CoA. Pyruvate + CoA + NAD+ <=> Acetyl-CoA + CO2 + NADH + H+ (R00209, EC 1.2.1.104). Catalysed by pyruvate dehydrogenase E1 component: aceE; dihydrolipoyl dehydrogenase: lpdA; pyruvate dehydrogenase E2 component (dihydrolipoyllysine-residue acetyltransferase): aceF. Alternatively: 2 Reduced ferredoxin + Acetyl-CoA + CO2 + 2 H+ <=> 2 Oxidized ferredoxin + Pyruvate + CoA (R01196, EC 1.2.7.1). Catalysed by pyruvate-ferredoxin/flavodoxin oxidoreductase: nifJ (RIN69_12080). Alternatively: Pyruvate + CoA + Oxidized flavodoxin <=> Acetyl-CoA + CO2 + Reduced flavodoxin (R10866, EC 1.2.8.1). Catalysed by pyruvate-ferredoxin/flavodoxin oxidoreductase: nifJ.
(4) Enzyme N6-(dihydrolipoyl)lysine <=> Enzyme N6-(lipoyl)lysine. Reaction R07618 (lpdA), as in step 6 of reaction sequence 1.

## Further reactions
* Oxaloacetate => Phosphoenolpyruvate. ATP + Oxaloacetate <=> ADP + Phosphoenolpyruvate + CO2 (R00341, EC 4.1.1.49). Catalysed by phosphoenolpyruvate carboxykinase (ATP): pckA (RIN69_01585).

This pathway is Citrate cycle (TCA cycle) - Winslowiella toletana.
KEGG pathway eto00020
Class: Metabolism > Carbohydrate metabolism

The citrate cycle (TCA cycle, Krebs cycle) is an important aerobic pathway for the final steps of the oxidation of carbohydrates and fatty acids. The cycle starts with acetyl-CoA, the activated form of acetate, derived from glycolysis and pyruvate oxidation for carbohydrates and from beta oxidation of fatty acids. The two-carbon acetyl group in acetyl-CoA is transferred to the four-carbon compound of oxaloacetate to form the six-carbon compound of citrate. In a series of reactions two carbons in citrate are oxidized to CO2 and the reaction pathway supplies NADH for use in the oxidative phosphorylation and other metabolic processes. The pathway also supplies important precursor metabolites including 2-oxoglutarate. At the end of the cycle the remaining four-carbon part is transformed back to oxaloacetate. According to the genome sequence data, many organisms seem to lack genes for the full cycle, but contain genes for specific segments.

## Modules complete in this genome
* Citrate cycle, first carbon oxidation, oxaloacetate => 2-oxoglutarate (M00010)
* Citrate cycle, second carbon oxidation, 2-oxoglutarate => oxaloacetate (M00011)
* Gluconeogenesis, oxaloacetate => fructose-6P (M00003)
* Citrate cycle (TCA cycle, Krebs cycle) (M00009)
* Pyruvate oxidation, pyruvate => acetyl-CoA (M00307)
